A KEGG organism pathway
Organism: Aciduliprofundum boonei (Prokaryotes > Archaea > Thermoplasmatota > Aciduliprofundum)
Genes are placed on KEGG's reference pathway by orthology. The organism may not use every step.

Reactions:
  5-Aminopentanoate <=> 5-Oxopentanoate. 5-Aminopentanoate + 2-Oxoglutarate <=> 5-Oxopentanoate + L-Glutamate (R02274, EC 2.6.1.48). Catalysed by 4-aminobutyrate aminotransferase / (S)-3-amino-2-methylpropionate transaminase / 5-aminovalerate transaminase: Aboo_1344.
  Acetoacetyl-CoA => Acetyl-CoA. 2 Acetyl-CoA <=> CoA + Acetoacetyl-CoA (R00238, EC 2.3.1.9). Catalysed by acetyl-CoA C-acetyltransferase: Aboo_0339.

The pathway described above: Lysine degradation - Aciduliprofundum boonei
KEGG pathway abi00310
Class: Metabolism > Amino acid metabolism
